Solute transport > primary active transport > ABC superfamily > ABC2 family
Helianthus annuus, MapMan bin assignment (PLAZA 5.0)

Identifier: 24.1.3.2
Parent bin: Solute transport > primary active transport > ABC superfamily
Child terms with annotated genes: Solute transport > primary active transport > ABC superfamily > ABC2 family > subfamily ABCA transporter (3); Solute transport > primary active transport > ABC superfamily > ABC2 family > subfamily ABCG transporter (92)

Solute transport > primary active transport > ABC superfamily > ABC2 family > subfamily ABCA transporter (3):
HanXRQChr02g0042001, HanXRQChr02g0043111, HanXRQChr10g0300621

Solute transport > primary active transport > ABC superfamily > ABC2 family > subfamily ABCG transporter (92):
HanXRQChr13g0392401, HanXRQChr11g0321251, HanXRQChr11g0333741, HanXRQChr09g0275121, HanXRQChr17g0557171, HanXRQChr01g0026181, HanXRQChr04g0108841, HanXRQChr07g0194981, HanXRQChr13g0399901, HanXRQChr12g0370351, HanXRQChr11g0333191, HanXRQChr13g0401281, HanXRQChr14g0432971, HanXRQChr02g0055631, HanXRQChr09g0260331, HanXRQChr04g0114551, HanXRQChr14g0456471, HanXRQChr09g0275731, HanXRQChr17g0556761, HanXRQChr10g0302161, HanXRQChr09g0247291, HanXRQChr12g0377691, HanXRQChr07g0198431, HanXRQChr11g0339671, HanXRQChr11g0322261,
HanXRQChr16g0500781, HanXRQChr04g0096631, HanXRQChr05g0156691, HanXRQChr05g0156681, HanXRQChr02g0032591, HanXRQChr13g0401291, HanXRQChr05g0156661, HanXRQChr14g0432511, HanXRQChr11g0339551, HanXRQChr04g0108871, HanXRQChr04g0116991, HanXRQChr14g0460731, HanXRQChr05g0145491, HanXRQChr10g0303631, HanXRQChr06g0168601, HanXRQChr16g0514391, HanXRQChr12g0368161, HanXRQChr04g0117051, HanXRQChr08g0229431, HanXRQChr12g0380931, HanXRQChr15g0496761, HanXRQChr06g0168611, HanXRQChr09g0275751, HanXRQChr13g0396611, HanXRQChr10g0302201,
HanXRQChr16g0504251, HanXRQChr01g0023941, HanXRQChr13g0399341, HanXRQChr09g0275091, HanXRQChr17g0557901, HanXRQChr04g0117061, HanXRQChr11g0334421, HanXRQChr13g0402091, HanXRQChr11g0339561, HanXRQChr17g0568091, HanXRQChr04g0117001, HanXRQChr10g0302131, HanXRQChr13g0398731, HanXRQChr11g0326211, HanXRQChr09g0275741, HanXRQChr11g0339641, HanXRQChr09g0254691, HanXRQChr10g0302191, HanXRQChr13g0389101, HanXRQChr14g0456731, HanXRQChr06g0173501, HanXRQChr09g0253191, HanXRQChr09g0254681, HanXRQChr05g0142671, HanXRQChr15g0475981,
HanXRQChr05g0156671, HanXRQChr01g0019031, HanXRQChr17g0557151, HanXRQChr09g0246561, HanXRQChr11g0346171, HanXRQChr10g0317581, HanXRQChr10g0297781, HanXRQChr08g0217851, HanXRQChr01g0017901, HanXRQChr11g0339701, HanXRQChr11g0347601, HanXRQChr06g0172061, HanXRQChr04g0114991, HanXRQChr09g0275761, HanXRQChr17g0537291, HanXRQChr09g0275081, HanXRQChr16g0514731
